Methionine Biosynthesis (SMP0394993)

Organism: Providencia alcalifaciens DSM 30120
Category: Metabolite Pathway / Metabolic
Propagated by homology from SMP0000834

Description:
This pathway shows the biosynthesis of methionine, which is an energy-costly process. Lysine biosynthesis produces L-Aspartate-semialdehyde, which later on is catalyzed to L-homoserine by bifunctional aspartokinase (also named homoserine dehydrogenase) 1 and 2. Homoserine is then activated by O-succinylation to form O-succinyl-L-homoserine via homoserine O-succinyltransferase (metA). Combining with L-cysteine, O-succinyl-L-homoserine form L-cystathionine and succinic acid by cystathionine gamma-synthase (metB). Cleavage of L-cystathionine by cystathionine beta-lyase (metC) or Protein MalY(as ) generates two small molecules: homocysteine and 2-aminoprop-2-enoate. Methionine synthase(MetH) or 5-methyltetrahydropteroyltriglutamate--homocysteine methyltransferase(MetE) will catalyzehomocysteine to form the final product: methionine. In E.coli, MetH can only function with existence of cobalamin (Vitamin B12), which can be available in the guy; without cobalamin, MetE will not be repressed so that it will catalyze the methionine. Methionine can be transported out of cell (into periplasmic space) by leucine efflux transporter.

Reactions among these elements:
1. Homocysteine +  N5-methyl--tetrahydropteroyl tri-L-glutamate => L-Methionine + Tetrahydropteroyltri-L-glutamate; catalysed by methionine synthase

Compounds and other labels in the diagram:
2-aminoprop-2-enoate; Homocysteine; L-Aspartate-semialdehyde; L-Cystathionine; L-Cysteine; L-Homoserine; L-Methionine;  N5-methyl--tetrahydropteroyl tri-L-glutamate; NADP; NADPH; O-succinyl-L-homoserine; Protein; S-Methylmethionine; Succinic acid; Succinyl-CoA; Tetrahydropteroyltri-L-glutamate